A KEGG organism pathway
Organism: Plasmodium adleri (Eukaryotes > Protists > Alveolates > Apicomplexans)
The steps and any description are KEGG's general ones. This genome's genes are matched to them by orthology.

[Genes]
PADL01_0628500 (39740919): DNA polymerase epsilon subunit 1 [K02324; EC 2.7.7.7]
PADL01_1234900 (39743057): DNA polymerase epsilon subunit 2 [K02325; EC 2.7.7.7]
PADL01_1015400 (39742033): DNA polymerase delta subunit 1 [K02327; EC 2.7.7.7]
PADL01_0306800 (39739927): DNA polymerase delta subunit 2 [K02328]
PADL01_1127700 (39742522): A/G-specific adenine glycosylase [K03575; EC 3.2.2.31]
PADL01_1414700 (39744088): uracil-DNA glycosylase [K03648; EC 3.2.2.27]
PADL01_1467000 (39744606): DNA-3-methyladenine glycosylase [K03652; EC 3.2.2.21]
PADL01_0408000 (39740167): flap endonuclease-1 [K04799; EC 3.1.-.-]
PADL01_1227200 (39742981): proliferating cell nuclear antigen [K04802]
PADL01_1360800 (39743854): proliferating cell nuclear antigen [K04802]
PADL01_1362100 (39743867): bifunctional polynucleotide phosphatase/kinase [K08073; EC 3.1.3.32, 2.7.1.78]
PADL01_1302900 (39743275): DNA ligase 1 [K10747; EC 6.5.1.1, 6.5.1.6, 6.5.1.7]
PADL01_0218400 (39739859): replication factor C subunit 1 [K10754]
PADL01_0216800 (39739843): replication factor C subunit 2/4 [K10755]
PADL01_1241900 (39743128): replication factor C subunit 2/4 [K10755]
PADL01_1109300 (39742339): replication factor C subunit 3/5 [K10756]
PADL01_1463100 (39744568): replication factor C subunit 3/5 [K10756]
PADL01_1331600 (39743562): AP endonuclease 1 [K10771; EC 3.1.11.2]
PADL01_0613100 (39740765): endonuclease III [K10773; EC 3.2.2.-, 4.2.99.18]

The pathway described above: Base excision repair - Plasmodium adleri
KEGG pathway plag03410
Class: Genetic Information Processing > Replication and repair
